# Integrated stress response (ISR) signaling pathway - Bombilactobacillus bombi
KEGG pathway lbm04156
Organism: Bombilactobacillus bombi (Prokaryotes > Bacteria > Bacilli > Bombilactobacillus)
Derived from the reference map by orthology, which does not show that the pathway is active here.
Only part of this genome's gene assignments is listed here.
Class: Cellular Processes > Cell growth and death

Genes
dnaK (DS830_02425): molecular chaperone DnaK [K04043]
groL (DS830_01125): chaperonin GroEL [K04077; EC 5.6.1.7]
DS830_01440: tRNA-Met [K14230]
DS830_01445: tRNA-Met [K14230]
DS830_01450: tRNA-Met [K14230]
DS830_01485: tRNA-Met [K14230]
